A KEGG organism pathway
Organism: Rubrivivax benzoatilyticus (Prokaryotes > Bacteria > Betaproteobacteria > Rubrivivax)
The steps and any description are KEGG's general ones. This genome's genes are matched to them by orthology.

[Reactions]
Malonyl-CoA + Acyl-carrier protein => Malonyl-[acyl-carrier protein]. Malonyl-CoA + Acyl-carrier protein <=> CoA + Malonyl-[acyl-carrier protein] (R01626, EC 2.3.1.39). Catalysed by [acyl-carrier-protein] S-malonyltransferase: RBXJA2T_06430.
Apo-[acyl-carrier protein] => Acyl-carrier protein. CoA + Apo-[acyl-carrier protein] <=> Adenosine 3',5'-bisphosphate + Acyl-carrier protein (R01625, EC 2.7.8.7). Catalysed by holo-[acyl-carrier protein] synthase: acpS (RBXJA2T_06030).

[Other genes on the map]
RBXJA2T_03633: hypothetical protein [K02078]
RBXJA2T_05638: hypothetical protein [K02078]
acpP (RBXJA2T_06420): acyl carrier protein [K02078]

Name of this pathway: Mycolic acid biosynthesis - Rubrivivax benzoatilyticus
KEGG pathway rbn00074
Class: Metabolism > Lipid metabolism
